Organism: Fontibacillus phaseoli. Proteins placed by automatic annotation (unreviewed entries).

Sub-pathway: IMP from hypoxanthine
Step 1 of 1: hypoxanthine phosphoribosyltransferase (EC 2.4.2.8). Genes: DFP94_11669 (A0A369AZR7)
  GMP + diphosphate = guanine + 5-phospho-alpha-D-ribose 1-diphosphate [RHEA:25424]
  IMP + diphosphate = hypoxanthine + 5-phospho-alpha-D-ribose 1-diphosphate [RHEA:17973]

Pathway: IMP biosynthesis via salvage pathway (purine metabolism) in Fontibacillus phaseoli.
